DNA damage response > nucleotide excision repair (NER) > multi-functional TFIIh complex > core module > subunit TFB2
Allium sativum, MapMan bin assignment (PLAZA 5.0)

Identifier: 14.6.3.2.5
Parent bin: DNA damage response > nucleotide excision repair (NER) > multi-functional TFIIh complex > core module

Genes assigned to this bin (1):
- Asa7G01396
